MapMan bin: RNA biosynthesis > RNA polymerase II-dependent transcription > RNA polymerase-II assembly and nuclear import > assembly factor (RPAP3)
Species: Brassica oleracea
Database: MapMan bin assignment (PLAZA 5.0)
Identifier: 15.3.1.1
Parent bin: RNA biosynthesis > RNA polymerase II-dependent transcription > RNA polymerase-II assembly and nuclear import

Genes assigned to this bin (2):
- BolC1t03489H
- BolC4t24084H
